Organism: Tarenaya hassleriana
Source: MapMan bin assignment (PLAZA 5.0)

Genes assigned to this bin (4):
THA.LOC104800904, THA.LOC104803072, THA.LOC104820157, THA.LOC104823054

MapMan bin: RNA biosynthesis > transcriptional regulation > transcription factor (HUA2)
Identifier: 15.5.47
Parent bin: RNA biosynthesis > transcriptional regulation
